Organism: Agrococcus jejuensis. Proteins placed by automatic annotation (unreviewed entries).

Sub-pathway: sn-glycerol 3-phosphate from glycerol
Step 1 of 1: glycerol kinase (EC 2.7.1.30). Genes: glpK (SAMN04489720_3174, A0A1G8H216)
  glycerol + ATP = sn-glycerol 3-phosphate + ADP + H(+) [RHEA:21644]

Pathway: glycerol degradation via glycerol kinase pathway (polyol metabolism) in Agrococcus jejuensis.
